A KEGG organism pathway
Organism: Pseudomonas ogarae SWRI108 (Prokaryotes > Bacteria > other Gammaproteobacteria > Pseudomonas)
The steps and any description are KEGG's general ones. This genome's genes are matched to them by orthology.

[Reaction sequence 1]
Step 1: UDP-glucose => UDP-glucuronate. UDP-glucose + H2O + 2 NAD+ <=> UDP-glucuronate + 2 NADH + 2 H+ (R00286, EC 1.1.1.22). Catalysed by UDPglucose 6-dehydrogenase: HU749_015885, HU749_019855.
Step 2: UDP-glucuronate <=> UDP-D-galacturonate (R01385, EC 5.1.3.6). Catalysed by UDP-glucuronate 4-epimerase: HU749_019860.

[Further reactions]
- L-Gulonate <=> L-Gulono-1,4-lactone. L-Gulono-1,4-lactone + H2O <=> L-Gulonate (R02933, EC 3.1.1.17). Catalysed by gluconolactonase: HU749_018805.
- L-Galactose => L-Galactono-1,4-lactone. L-Galactose + NAD+ <=> L-Galactono-1,4-lactone + NADH + H+ (R07675, EC 1.1.1.122). Catalysed by D-threo-aldose 1-dehydrogenase: HU749_014880.
- D-Glucuronolactone <=> D-Glucarate. D-Glucuronolactone + NAD+ + 2 H2O <=> D-Glucarate + NADH + H+ (R02957, EC 1.2.1.3). Catalysed by aldehyde dehydrogenase (NAD+): HU749_012075, HU749_013315, HU749_018670, HU749_019385.
- D-Glucarate <=> 5-Dehydro-4-deoxy-D-glucarate. D-Glucarate <=> 5-Dehydro-4-deoxy-D-glucarate + H2O (R02752, EC 4.2.1.40). Catalysed by glucarate dehydratase: gudD (HU749_011335), HU749_017155.
- 5-Dehydro-4-deoxy-D-glucarate <=> 2,5-Dioxopentanoate. 5-Dehydro-4-deoxy-D-glucarate <=> 2,5-Dioxopentanoate + H2O + CO2 (R02279, EC 4.2.1.41). Catalysed by 5-dehydro-4-deoxyglucarate dehydratase: kdgD (HU749_005395), HU749_013015.
- 2,5-Dioxopentanoate <=> 2-Oxoglutarate. 2,5-Dioxopentanoate + NADP+ + H2O <=> 2-Oxoglutarate + NADPH + H+ (R00264, EC 1.2.1.26, 1.2.1.3). Catalysed by aldehyde dehydrogenase (NAD+): HU749_012075, HU749_013315, HU749_018670, HU749_019385; 2,5-dioxopentanoate dehydrogenase: HU749_017550.
- D-Glucarate <=> 2-Dehydro-3-deoxy-D-glucarate. D-Glucarate <=> 2-Dehydro-3-deoxy-D-glucarate + H2O (R08056, EC 4.2.1.40). Catalysed by glucarate dehydratase: gudD, HU749_017155.
- D-Galacturonate => D-Galactaro-1,5-lactone. D-Galacturonate + NAD+ <=> D-Galactaro-1,5-lactone + NADH + H+ (R10841, EC 1.1.1.203). Catalysed by uronate dehydrogenase: HU749_018115.
- L-Arabinonate <=> 2-Dehydro-3-deoxy-L-arabinonate. L-Arabinonate <=> 2-Dehydro-3-deoxy-L-arabinonate + H2O (R02522, EC 4.2.1.25). Catalysed by L-arabonate dehydrase: HU749_017565.
- D-Galactarate <=> 5-Dehydro-4-deoxy-D-glucarate. D-Galactarate <=> 5-Dehydro-4-deoxy-D-glucarate + H2O (R05608, EC 4.2.1.42). Catalysed by galactarate dehydratase: garD (HU749_005410); L-talarate/galactarate dehydratase: HU749_000770.

The pathway described above: Ascorbate and aldarate metabolism - Pseudomonas ogarae SWRI108
KEGG pathway pza00053
Class: Metabolism > Carbohydrate metabolism

[Modules complete in this genome]
- UDP-GlcA/GalA biosynthesis, UDP-Glc => UDP-GlcA => UDP-GalA (M00999)
